Pathway: Chemokine signaling pathway - Heterocephalus glaber (naked mole-rat)
KEGG pathway hgl04062
Organism: Heterocephalus glaber (naked mole-rat) (Eukaryotes > Animals > Mammals > Rodents)
The steps and any description are KEGG's general ones. This genome's genes are matched to them by orthology.
Class: Organismal Systems > Immune system

Interactions and regulation (reference wiring, genes placed by orthology):
  Key: -> activation, -| inhibition, => induced expression, =| repressed expression, --- binding, -+- dissociation, ..> indirect effect, -/- lost interaction, ... state change.
  Cxcl1 group (Cxcl1, Cxcl6, Ppbp, Cxcl8, Cxcl9, Cxcl10, Cxcl11, Cxcl12, Cxcl13, Cxcl16, Cxcl14, Xcl2, Cx3cl1, Ccl1, Ccl2, Ccl3, Ccl18, Ccl5, Ccl8, Ccl11, Ccl14, Ccl16, Ccl17, Ccl19, Ccl20, Ccl21, Ccl22, Ccl24, Ccl25, Ccl27, Ccl28, LOC101707277, LOC101719030, LOC147823812, LOC147823927, 101713702 [CCL15_23], 106007543 [CCL15_23]) -> Cxcr2 group (Cxcr2, Cxcr1, Cxcr3, Cxcr4, Cxcr5, Cxcr6, Xcr1, Cx3cr1, Ccr8, Ccr6, Ccr9, Ccr4, Ccr7, Ccr2, Ccr5, Ccr1, Ccr3, Ccr10) (binding/association)
  Cxcr2 group -> Jak2/Jak3; Gnai2/Gnai1/Gnai3
  Cxcr2 group is linked to Gnaq (relation type not given)
  Jak2/Jak3 -> Stat1 group (Stat1, Stat2, Stat3, Stat5b) (phosphorylation)
  Gnai2/Gnai1/Gnai3 -| Adcy1 group (Adcy1, Adcy2, Adcy3, Adcy4, Adcy5, Adcy6, Adcy7, Adcy8, Adcy9)
  Gnai2/Gnai1/Gnai3 -> Lyn group (Lyn, Hck, Fgr, Src)
  Gnai2/Gnai1/Gnai3 -+- Gnb1 group (Gnb1, Gnb2, Gnb3, Gnb4, Gnb5, Gng2, Gng3, Gng4, Gng5, Gng7, Gng8, Gng10, Gng11, Gng12, Gng14, Gng13, Gngt1, Gngt2)
  Adcy1 group -> Prkaca/Prkacb via 3',5'-Cyclic AMP
  Gnb1 group -> Prex1; Pik3ca group (Pik3ca, Pik3cd, Pik3cb, Pik3r1, Pik3r3, Pik3r2); Plcb4 group (Plcb4, Plcb3, Plcb2, Plcb1, Plcg1, Plcg2)
  Pik3ca group -> Hras/Kras/Nras; Prkcz (indirect effect)
  Pik3ca group -> Akt1/Akt3/Akt2; Prex1 via Phosphatidylinositol-3,4,5-trisphosphate
  Pik3ca group -> Itk
  Pik3ca group -> Ptk2 (phosphorylation)
  Prkcz -> Mapk3/Mapk1
  Hras/Kras/Nras -> Raf1/Braf
  Raf1/Braf -> Map2k1 (phosphorylation)
  Map2k1 -> Mapk3/Mapk1 (phosphorylation)
  Prex1 -> Rac1/Rac2/Rac3
  Rac1/Rac2/Rac3 -> Pak1 (indirect effect)
  Akt1/Akt3/Akt2 ..> Chuk/Ikbkb/Ikbkg (phosphorylation)
  Akt1/Akt3/Akt2 -| Gsk3a/Gsk3b; Foxo3 (phosphorylation)
  Chuk/Ikbkb/Ikbkg phosphorylates Nfkbia/Nfkbib
  Nfkbia/Nfkbib -+- Nfkb1/Rela
  Itk -> Vav1/Vav3/Vav2
  Vav1/Vav3/Vav2 -> Rac1/Rac2/Rac3; Rhoa
  Vav1/Vav3/Vav2 -> Cdc42/101711269 [CDC42] (indirect effect)
  Cdc42/101711269 [CDC42] -> Pak1; Was; the complex of Pard3/101709720 [PARD3] + Prkcz + Tiam1
  Rhoa -> Rock1/Rock2
  Ptk2 -> Pxn (phosphorylation)
  Ptk2 --- Bcar1
  Bcar1 --- Crkl/Crk
  Plcb4 group -> D-myo-Inositol 1,4,5-trisphosphate
  Plcb4 group -> Prkcb/Prkcd via Diacylglycerol
  Prkcb/Prkcd -> Ncf1; Ptk2b (indirect effect)
  Ptk2b -> the complex of Ptk2 + Crkl/Crk + Bcar1 + Pxn
  Lyn group -> Shc1 group (Shc1, Shc2, Shc3, Shc4); Itk
  Lyn group -> Pik3ca group; the complex of Dock2 + Elmo1; Ptk2b; Ptk2 (phosphorylation)
  Lyn group is linked to Pik3cg/Pik3r6/Pik3r5 (relation type not given)
  Shc1 group --- Grb2
  Grb2 --- Sos2/Sos1
  Sos2/Sos1 -> Hras/Kras/Nras (indirect effect)
  Pik3cg/Pik3r6/Pik3r5 is linked to Phosphatidylinositol-3,4,5-trisphosphate (relation type not given)
  Pik3cg/Pik3r6/Pik3r5 is linked to Itk, Ptk2, Hras/Kras/Nras and Prkcz (relation type not given)
  the complex of Dock2 + Elmo1 -> Rac1/Rac2/Rac3
  Ptk2b --- Pxn; Crkl/Crk
  Gnaq is linked to Plcb4 group (relation type not given)
  Grk1 group (Grk1, Grk7, Grk3, Grk2, Grk6, Grk5, Grk4, 101720846 [GRK4_5_6]) phosphorylates Cxcr2 group
  Tiam1 -> Rac1/Rac2/Rac3
  Arrb1/Arrb2 --- Cxcr2 group
  Diacylglycerol -> Rasgrp2 (indirect effect)
  Rasgrp2 -> Rap1a/Rap1b/LOC101714409
  Rap1a/Rap1b/LOC101714409 -> Cdc42/101711269 [CDC42] (indirect effect)
  Calcium cation -> Rasgrp2 (indirect effect)
  Calcium cation -> Prkcb/Prkcd

Genes:
  Grk1 (101697548): G protein-coupled receptor kinase 1 [K00909; EC 2.7.11.14]
  Grk7 (101726058): G protein-coupled receptor kinase 7 [K00909; EC 2.7.11.14]
  Grk3 (101708742): G protein-coupled receptor kinase 3 [K00910; EC 2.7.11.15]
  Grk2 (101708906): G protein-coupled receptor kinase 2 [K00910; EC 2.7.11.15]
  Pik3ca (101711934): phosphatidylinositol-4,5-bisphosphate 3-kinase catalytic subunit alpha [K00922; EC 2.7.1.153]
  Pik3cd (101712941): phosphatidylinositol-4,5-bisphosphate 3-kinase catalytic subunit delta [K00922; EC 2.7.1.153]
  Pik3cb (101715249): phosphatidylinositol-4,5-bisphosphate 3-kinase catalytic subunit beta [K00922; EC 2.7.1.153]
  Plcg1 (101705192): phospholipase C gamma 1 [K01116; EC 3.1.4.11]
  Bad (101726042): BCL2 associated agonist of cell death [K02158]
  Nfkb1 (101696485): nuclear factor kappa B subunit 1 [K02580]
  Nfkbib (101717375): NFKB inhibitor beta [K02581]
  Pik3r1 (101703691): phosphoinositide-3-kinase regulatory subunit 1 [K02649]
  Pik3r3 (101717096): phosphatidylinositol 3-kinase regulatory subunit gamma [K02649]
  Pik3r2 (101718815): phosphoinositide-3-kinase regulatory subunit 2 [K02649]
  Hras (101716053): HRas proto-oncogene, GTPase [K02833]
  Gsk3b (101701301): glycogen synthase kinase 3 beta [K03083; EC 2.7.11.26]
  Sos2 (101701753): SOS Ras/Rho guanine nucleotide exchange factor 2 [K03099]
  Sos1 (101707893): SOS Ras/Rac guanine nucleotide exchange factor 1 [K03099]
  Cxcr1 (101712235): C-X-C motif chemokine receptor 1 [K04175]
  Ccr1 (101724812): C-C motif chemokine receptor 1 [K04176]
  Ccr2 (101724105): C-C motif chemokine receptor 2 [K04177]
  Ccr3 (101724462): C-C motif chemokine receptor 3 [K04178]
  Ccr4 (101712312): C-C motif chemokine receptor 4 [K04179]
  Ccr5 (101723738): C-C motif chemokine receptor 5 [K04180]
  Ccr6 (101724124): C-C motif chemokine receptor 6 [K04181]
  Ccr7 (101719311): C-C motif chemokine receptor 7 [K04182]
  Ccr8 (101706054): C-C motif chemokine receptor 8 [K04183]
  Ccr9 (101721877): C-C motif chemokine receptor 9 [K04184]
  Ccr10 (101714793): C-C motif chemokine receptor 10 [K04185]
  Cxcr3 (101722797): C-X-C motif chemokine receptor 3 [K04188]
  Cxcr4 (101699254): C-X-C motif chemokine receptor 4 [K04189]
  Cxcr5 (101724362): C-X-C motif chemokine receptor 5 [K04190]
  Cxcr6 (101725825): C-X-C motif chemokine receptor 6 [K04191]
  Cx3cr1 (101706400): C-X3-C motif chemokine receptor 1 [K04192]
  Xcr1 (101725439): X-C motif chemokine receptor 1 [K04193]
  Pard3 (101705735): par-3 family cell polarity regulator [K04237]
  101709720: partitioning defective 3 homolog [K04237]
  Prkaca (101707235): protein kinase cAMP-activated catalytic subunit alpha [K04345; EC 2.7.11.11]
  Prkacb (101721558): protein kinase cAMP-activated catalytic subunit beta [K04345; EC 2.7.11.11]
  Gng12 (101725110): G protein subunit gamma 12 [K04347]
  Gng14 (110347195): guanine nucleotide-binding protein G(I)/G(S)/G(O) subunit gamma-12 [K04347]
  Rap1a (101698757): RAP1A, member of RAS oncogene family [K04353]
  Grb2 (101717035): growth factor receptor bound protein 2 [K04364]
  Braf (101702762): B-Raf proto-oncogene, serine/threonine kinase [K04365; EC 2.7.11.1]
  Raf1 (101721841): Raf-1 proto-oncogene, serine/threonine kinase [K04366; EC 2.7.11.1]
  Map2k1 (101715628): mitogen-activated protein kinase kinase 1 [K04368; EC 2.7.12.2]
  Mapk3 (101702687): mitogen-activated protein kinase 3 [K04371; EC 2.7.11.24]
  Mapk1 (101706099): mitogen-activated protein kinase 1 [K04371; EC 2.7.11.24]
  Rac1 (101706434): ras-related C3 botulinum toxin substrate 1 (rho family, small GTP binding protein Rac1) [K04392]
  Cdc42 (101701374): cell division cycle 42 [K04393]
  101711269: cell division control protein 42 homolog [K04393]
  Pak1 (101713465): p21 (RAC1) activated kinase 1 [K04409; EC 2.7.11.1]
  Crkl (101705695): CRK like proto-oncogene, adaptor protein [K04438]
  Crk (101717585): CRK proto-oncogene, adaptor protein [K04438]
  Arrb1 (101703451): arrestin beta 1 [K04439]
  Arrb2 (101709908): arrestin beta 2 [K04439]
  Jak2 (101717708): Janus kinase 2 [K04447; EC 2.7.10.2]
  Akt1 (101700695): AKT serine/threonine kinase 1 [K04456; EC 2.7.11.1]
  Akt3 (101701289): AKT serine/threonine kinase 3 [K04456; EC 2.7.11.1]
  Akt2 (101719164): AKT serine/threonine kinase 2 [K04456; EC 2.7.11.1]
  Chuk (101719306): conserved helix-loop-helix ubiquitous kinase [K04467; EC 2.7.11.10]
  Rhoa (101710109): ras homolog family member A [K04513]
  Rock1 (101710589): Rho associated coiled-coil containing protein kinase 1 [K04514; EC 2.7.11.39]
  Gnb1 (101703108): G protein subunit beta 1 [K04536]
  Gnb2 (101711479): G protein subunit beta 2 [K04537]
  Gnb4 (101714761): G protein subunit beta 4 [K04538]
  Gnb5 (101698655): G protein subunit beta 5 [K04539]
  Gng3 (101726057): G protein subunit gamma 3 [K04540]
  Gng4 (101696772): G protein subunit gamma 4 [K04541]
  Gng5 (101718403): G protein subunit gamma 5 [K04542]
  Gng7 (101711281): G protein subunit gamma 7 [K04543]
  Gng8 (106007571): G protein subunit gamma 8 [K04544]
  Gng10 (106007577): guanine nucleotide-binding protein G(I)/G(S)/G(O) subunit gamma-10 [K04545]
  Gng11 (101721082): G protein subunit gamma 11 [K04546]
  Gng13 (101709292): G protein subunit gamma 13 [K04547]
  Gngt1 (101720513): G protein subunit gamma transducin 1 [K04548]
  Gngt2 (101721190): G protein subunit gamma transducin 2 [K04549]
  Gnai2 (101698645): G protein subunit alpha i2 [K04630]
  Gnai1 (101702965): G protein subunit alpha i1 [K04630]
  Gnai3 (101703043): G protein subunit alpha i3 [K04630]
  Gnaq (101715420): G protein subunit alpha q [K04634]
  Stat3 (101721899): signal transducer and activator of transcription 3 [K04692]
  Nfkbia (101709256): NFKB inhibitor alpha [K04734]
  Rela (101716738): RELA proto-oncogene, NF-kB subunit [K04735]
  Cxcr2 (101712581): C-X-C motif chemokine receptor 2 [K05050]
  LOC101707277 (101707277): C-C motif chemokine 3-like [K05408]
  Ccl3 (101714634): C-C motif chemokine ligand 3 [K05408]
  Ccl18 (106008232): C-C motif chemokine ligand 18 [K05408]
  Cxcl9 (101716950): C-X-C motif chemokine ligand 9 [K05416]
  Cxcl1 (101705558): growth-regulated alpha protein [K05505]
  Cxcl6 (101707377): alveolar macrophage chemotactic factor [K05506]
  Xcl2 (101716020): cytokine SCM-1 beta [K05507]
  Cx3cl1 (101698061): C-X3-C motif chemokine ligand 1 [K05508]
  101713702: C-C motif chemokine 23-like [K05511]
  106007543: C-C motif chemokine 15-like [K05511]
  Ccl19 (101712542): C-C motif chemokine ligand 19 [K05512]
  Ccl28 (101711298): C-C motif chemokine ligand 28 [K05513]
  Ccl1 (106008237): C-C motif chemokine ligand 1 [K05514]
  Src (101703827): SRC proto-oncogene, non-receptor tyrosine kinase [K05704; EC 2.7.10.2]
  Ptk2 (101711587): protein tyrosine kinase 2 [K05725; EC 2.7.10.2]
  Bcar1 (101709701): BCAR1, Cas family scaffolding protein [K05726]
  Vav1 (101700388): vav guanine nucleotide exchange factor 1 [K05730]
  Vav3 (101716743): vav guanine nucleotide exchange factor 3 [K05730]
  Vav2 (101721831): vav guanine nucleotide exchange factor 2 [K05730]
  Tiam1 (101711984): T-cell lymphoma invasion and metastasis 1 [K05731]
  Was (101704700): Wiskott-Aldrich syndrome [K05747]
  Pxn (101701226): paxillin [K05760]
  Lyn (101696753): LYN proto-oncogene, Src family tyrosine kinase [K05854; EC 2.7.10.2]
  Plcb4 (101696454): phospholipase C beta 4 [K05858; EC 3.1.4.11]
  Plcb3 (101697744): phospholipase C beta 3 [K05858; EC 3.1.4.11]
  Plcb2 (101708380): phospholipase C beta 2 [K05858; EC 3.1.4.11]
  Plcb1 (101725860): phospholipase C beta 1 [K05858; EC 3.1.4.11]
  Plcg2 (101715321): phospholipase C gamma 2 [K05859; EC 3.1.4.11]
  Ptk2b (101714384): protein tyrosine kinase 2 beta [K05871; EC 2.7.10.2]
  Prkcd (101718422): protein kinase C delta [K06068; EC 2.7.11.13]
  Shc1 (101717434): SHC adaptor protein 1 [K06279]
  Ikbkb (101711077): inhibitor of nuclear factor kappa B kinase subunit beta [K07209; EC 2.7.11.10]
  Ikbkg (101712077): inhibitor of nuclear factor kappa B kinase subunit gamma [K07210]
  Itk (101710258): IL2 inducible T-cell kinase [K07363; EC 2.7.10.2]
  Gnb3 (101718903): G protein subunit beta 3 [K07825]
  Gng2 (101719408): G protein subunit gamma 2 [K07826]
  Kras (101718997): KRAS proto-oncogene, GTPase [K07827]
  Nras (101719269): neuroblastoma RAS viral oncogene homolog [K07828]
  LOC101714409 (101714409): ras-related protein Rap-1b [K07836]
  Rap1b (101726671): RAP1B, member of RAS oncogene family [K07836]
  Rac2 (101725000): ras-related C3 botulinum toxin substrate 2 (rho family, small GTP binding protein Rac2) [K07860]
  Rac3 (101723777): ras-related C3 botulinum toxin substrate 3 (rho family, small GTP binding protein Rac3) [K07861]
  Ncf1 (101721191): neutrophil cytosolic factor 1 [K08011]
  Adcy1 (101711366): adenylate cyclase 1 [K08041; EC 4.6.1.1]
  Adcy2 (101718304): adenylate cyclase 2 [K08042; EC 4.6.1.1]
  Adcy3 (101713887): adenylate cyclase 3 [K08043; EC 4.6.1.1]
  Adcy4 (101719464): adenylate cyclase 4 [K08044; EC 4.6.1.1]
  Adcy5 (101702436): adenylate cyclase 5 [K08045; EC 4.6.1.1]
  Adcy6 (101698189): adenylate cyclase 6 [K08046; EC 4.6.1.1]
  Adcy7 (101712483): adenylate cyclase 7 [K08047; EC 4.6.1.1]
  Adcy8 (101698293): adenylate cyclase 8 [K08048; EC 4.6.1.1]
  Adcy9 (101714605): adenylate cyclase 9 [K08049; EC 4.6.1.1]
  Grk6 (101718249): G protein-coupled receptor kinase 6 [K08291; EC 2.7.11.16]
  Grk5 (101718850): G protein-coupled receptor kinase 5 [K08291; EC 2.7.11.16]
  Grk4 (101720649): G protein-coupled receptor kinase 4 [K08291; EC 2.7.11.16]
  101720846: G protein-coupled receptor kinase 6-like [K08291; EC 2.7.11.16]
  Gsk3a (101717440): glycogen synthase kinase 3 alpha [K08822; EC 2.7.11.26]
  Fgr (101704214): FGR proto-oncogene, Src family tyrosine kinase [K08891; EC 2.7.10.2]
  Hck (101709222): HCK proto-oncogene, Src family tyrosine kinase [K08893; EC 2.7.10.2]
  Foxo3 (101699251): forkhead box O3 [K09408]
  Ppbp (101706767): platelet basic protein-like [K10029]
  Cxcl8 (101707734): C-X-C motif chemokine ligand 8 [K10030]
  Cxcl12 (101722912): C-X-C motif chemokine ligand 12 [K10031]
  Cxcl13 (101709372): C-X-C motif chemokine ligand 13 [K10032]
  Cxcl14 (101705206): C-X-C motif chemokine ligand 14 [K10033]
  Cxcl16 (101722483): C-X-C motif chemokine ligand 16 [K10035]
  Jak3 (101715472): Janus kinase 3 [K11218; EC 2.7.10.2]
  Stat1 (101718902): signal transducer and activator of transcription 1 [K11220]
  Stat2 (101707295): signal transducer and activator of transcription 2 [K11221]
  Stat5b (101722721): signal transducer and activator of transcription 5B [K11224]
  Rasgrp2 (101714183): RAS guanyl releasing protein 2 [K12361]
  Prex1 (101700961): phosphatidylinositol-3,4,5-trisphosphate-dependent Rac exchanger 1 protein [K12365]
  Elmo1 (101716556): engulfment and cell motility protein 1 [K12366]
  Dock2 (101707633): dedicator of cytokinesis 2 [K12367]
  Ccl5 (101712384): C-C motif chemokine ligand 5 [K12499]
  Cxcl10 (101717531): C-X-C motif chemokine ligand 10 [K12671]
  Cxcl11 (101697728): C-X-C motif chemokine ligand 11 [K12672]
  LOC101719030 (101719030): C-C motif chemokine 4 [K12964]
  LOC147823812 (147823812): C-C motif chemokine 4 [K12964]
  LOC147823927 (147823927): C-C motif chemokine 4 [K12964]
  Ccl25 (101714714): C-C motif chemokine ligand 25 [K13072]
  Ccl2 (101697988): C-C motif chemokine 2 [K14624]
  Ccl20 (101716599): C-C motif chemokine ligand 20 [K14625]
  Ccl21 (101710502): C-C motif chemokine ligand 21 [K16062]
  Ccl8 (101699218): C-C motif chemokine 8 [K16596]
  Ccl11 (101698865): eotaxin [K16597]
  Ccl27 (101710135): C-C motif chemokine ligand 27 [K16598]
  Rock2 (101724195): Rho associated coiled-coil containing protein kinase 2 [K17388; EC 2.7.11.39]
  Shc2 (101723930): SHC adaptor protein 2 [K17447]
  Shc3 (101715363): SHC adaptor protein 3 [K17448]
  Shc4 (101717788): SHC adaptor protein 4 [K17449]
  Prkcz (101699303): protein kinase C zeta [K18952; EC 2.7.11.13]
  Prkcb (101722702): protein kinase C beta [K19662; EC 2.7.11.13]
  Ccl17 (101697698): C-C motif chemokine ligand 17 [K21083]
  Ccl14 (101713119): C-C motif chemokine ligand 14 [K21092]
  Ccl16 (101712740): C-C motif chemokine ligand 16 [K21093]
  Ccl22 (101699782): C-C motif chemokine ligand 22 [K21095]
  Ccl24 (101711238): C-C motif chemokine ligand 24 [K21097]
  Pik3cg (101707055): phosphatidylinositol-4,5-bisphosphate 3-kinase catalytic subunit gamma [K21289; EC 2.7.1.153]
  Pik3r6 (101721410): phosphoinositide-3-kinase regulatory subunit 6 [K21290]
  Pik3r5 (101721762): phosphoinositide-3-kinase regulatory subunit 5 [K21290]
